AGORA2 Leptotrichia hongkongensis JMUB5056, a genome-scale metabolic model of Leptotrichia hongkongensis JMUB5056: subsystems with one or two reactions
Reactions are grouped by the subsystem they have in other AGORA2 strains.

Pentose and glucuronate interconversions
- D-ribulose 5-phosphate(2-) <=> D-Arabinose 5-phosphate in the cytoplasm. arabinose-5-phosphate isomerase (EC 5.3.1.13), encoded by Leptotrichia_hongkongensis_JMUB5056__.RAST.CDS.446.
- L-Ribulose 5-phosphate <=> D-xylulose 5-phosphate(2-) in the cytoplasm. L-ribulose-phosphate 4-epimerase (EC 5.1.3.4), encoded by Leptotrichia_hongkongensis_JMUB5056__.RAST.CDS.2007.

Fatty acid oxidation
- acyl carrier protein + Acetyl-CoA <=> Acetyl-ACP + CoA in the cytoplasm. Acetyl Coenzyme A Acp Transacylase (EC 2.3.1.38), encoded by Leptotrichia_hongkongensis_JMUB5056__.RAST.CDS.1438 and Leptotrichia_hongkongensis_JMUB5056__.RAST.CDS.597.
- acyl carrier protein + Malonyl-CoA <=> CoA + Malonyl-[acyl-carrier protein] in the cytoplasm. Malonyl Coenzyme A-Acp Transacylase (EC 2.3.1.85), encoded by Leptotrichia_hongkongensis_JMUB5056__.RAST.CDS.599.

Glutathione metabolism
- L-cysteinylglycine + H2O => L-cysteine + Glycine in the cytoplasm. Alanyl Aminopeptidase (Cys-Gly) (EC 3.4.11.1, 3.4.11.2, 3.4.11.23, 3.4.13.-, 3.4.13.18), encoded by Leptotrichia_hongkongensis_JMUB5056__.RAST.CDS.2001 or Leptotrichia_hongkongensis_JMUB5056__.RAST.CDS.1927 or Leptotrichia_hongkongensis_JMUB5056__.RAST.CDS.853.
- L-cysteinylglycine + L-glutamate => Reduced glutathione + H2O in the cytoplasm. Gamma-glutamyltransferase (EC 2.3.2.2), no gene assigned.

Ascorbate and aldarate metabolism
- L-ascorbate-6-phosphate + H2O => 3-keto-L-gulonate-6-phosphate + H+ in the cytoplasm. L-ascorbate 6-phosphate lactonase (EC 3.1.1.-), encoded by Leptotrichia_hongkongensis_JMUB5056__.RAST.CDS.2013.

Biotin metabolism
- Holocarboxylase (biotin covalent bound to Lys residue of apoC) + ATP + Bicarbonate => ADP + Carboxybiotin-carboxyl-carrier protein + H+ + phosphate in the cytoplasm. biotin-carboxyl-carrier-protein:carbon-dioxide ligase (ADP-forming), encoded by unknown gene and (Leptotrichia_hongkongensis_JMUB5056__.RAST.CDS.1579 or Leptotrichia_hongkongensis_JMUB5056__.RAST.CDS.1955) and unknown gene and (Leptotrichia_hongkongensis_JMUB5056__.RAST.CDS.1918 or Leptotrichia_hongkongensis_JMUB5056__.RAST.CDS.2022).

Nucleotide sugar metabolism
- dTTP + D-Glucose 1-phosphate + H+ => dTDP-glucose(2-) + Diphosphate in the cytoplasm. Glucose-1-Phosphate Thymidylyltransferase (EC 2.7.7.24), encoded by Leptotrichia_hongkongensis_JMUB5056__.RAST.CDS.2174.
- dTDP-glucose(2-) => dTDP-4-dehydro-6-deoxy-alpha-D-glucose(2-) + H2O in the cytoplasm. DTDPglucose 4, 6-Dehydratase (EC 4.2.1.46), encoded by Leptotrichia_hongkongensis_JMUB5056__.RAST.CDS.72.

Urea cycle
- L-Glutamate 5-semialdehyde => 1-Pyrroline-5-carboxylate + H2O + H+ in the cytoplasm. L-Glutamate 5-Semialdehyde Dehydratase (Spontaneous), no gene assigned.
- S-Adenosylmethioninamine + Putrescine => 5-Methylthioadenosine + H+ + Spermidine in the cytoplasm. Spermidine Synthase (EC 2.5.1.16), encoded by Leptotrichia_hongkongensis_JMUB5056__.RAST.CDS.1681.

Galactose metabolism
- D-Glucose 1-phosphate + H+ + UTP <=> Diphosphate + UDPglucose in the cytoplasm. UTP-Glucose-1-Phosphate Uridylyltransferase (EC 2.7.7.9), encoded by Leptotrichia_hongkongensis_JMUB5056__.RAST.CDS.1164.
- UDPglucose <=> UDP-D-galactose(2-) in the cytoplasm. UDPglucose 4-Epimerase (EC 5.1.3.2), encoded by Leptotrichia_hongkongensis_JMUB5056__.RAST.CDS.2162 or Leptotrichia_hongkongensis_JMUB5056__.RAST.CDS.2171 or Leptotrichia_hongkongensis_JMUB5056__.RAST.CDS.1877.

tRNA Charging
- L-Glutamyl-tRNA(Glu) + H+ + NADPH => L-Glutamate 1-semialdehyde + NADP+ + tRNA (Glu) in the cytoplasm. glutamyl-tRNA reductase (EC 1.2.1.70), encoded by Leptotrichia_hongkongensis_JMUB5056__.RAST.CDS.2234.
- ATP + L-glutamate + tRNA (Glu) => AMP + L-Glutamyl-tRNA(Glu) + Diphosphate in the cytoplasm. Glutamyl-tRNA synthetase (EC 6.1.1.17), encoded by Leptotrichia_hongkongensis_JMUB5056__.RAST.CDS.1003.

Histidine metabolism
- H2O + L-Histidinol phosphate => L-Histidinol + phosphate in the cytoplasm. histidinol-phosphatase (EC 3.1.3.15), encoded by Leptotrichia_hongkongensis_JMUB5056__.RAST.CDS.709.

Unassigned
- H+ + Oxaloacetate => CO2 + Pyruvate in the cytoplasm. Oxaloacetate Decarboxylase (EC 1.1.1.38, 1.1.1.40, 4.1.1.-, 4.1.1.3), encoded by Leptotrichia_hongkongensis_JMUB5056__.RAST.CDS.2149 or Leptotrichia_hongkongensis_JMUB5056__.RAST.CDS.2145.

Oxidative phosphorylation
- H2O + Diphosphate => H+ + 2 phosphate in the cytoplasm. Inorganic Diphosphatase (EC 3.6.1.1), encoded by Leptotrichia_hongkongensis_JMUB5056__.RAST.CDS.1891.

Plant polysaccharide degradation
- H2O + Raffinose => D-Fructose + Melibiose in the cytoplasm. raffinose hydrolyzing enzyme (EC 3.2.1.26), encoded by Leptotrichia_hongkongensis_JMUB5056__.RAST.CDS.1401.

Lipoate metabolism
- ATP + Lipoate <=> lipoyl-AMP(1-) + Diphosphate in the cytoplasm. RE1944 (EC 2.3.1.65), encoded by Leptotrichia_hongkongensis_JMUB5056__.RAST.CDS.304.

ROS detoxification
- 2 H+ + 2 superoxide => Hydrogen peroxide + O2 in the cytoplasm. Superoxide Dismutase (EC 1.15.1.1), encoded by Leptotrichia_hongkongensis_JMUB5056__.RAST.CDS.1199.
- Hydrogen peroxide + Reduced thioredoxin => 2 H2O + Oxidized thioredoxin in the cytoplasm. hydrogen peroxide reductase (thioredoxin) (EC 1.11.1.7), encoded by Leptotrichia_hongkongensis_JMUB5056__.RAST.CDS.1876 or Leptotrichia_hongkongensis_JMUB5056__.RAST.CDS.283 or Leptotrichia_hongkongensis_JMUB5056__.RAST.CDS.1943 or Leptotrichia_hongkongensis_JMUB5056__.RAST.CDS.1081.

Thiamine metabolism
- ATP + L-cysteine + 1-deoxy-D-xylulose 5-phosphate + L-tyrosine => 4-Hydroxy-benzyl alcohol + 4-Methyl-5-(2-phosphoethyl)-thiazole + L-alanine + AMP + CO2 + H2O + H+ + Diphosphate in the cytoplasm. thiazole phosphate synthesis, encoded by unknown genes and Leptotrichia_hongkongensis_JMUB5056__.RAST.CDS.1669.
- ATP + Thiamin => AMP + H+ + Thiamine diphosphate in the cytoplasm. Thiamin Pyrophosphokinase (Ec 2.7.6.2), encoded by Leptotrichia_hongkongensis_JMUB5056__.RAST.CDS.2251.

Others
- H2O + Peptide-L-methionine + Oxidized thioredoxin <=> Peptide-L-methionine (R)-S-oxide + Reduced thioredoxin in the cytoplasm. Peptide-methionine thioredoxin-disulfide S-oxidoreductase, encoded by Leptotrichia_hongkongensis_JMUB5056__.RAST.CDS.186 or Leptotrichia_hongkongensis_JMUB5056__.RAST.CDS.259.

Sulfur metabolism
- H+ + NADPH + Oxidized thioredoxin <=> NADP+ + Reduced thioredoxin in the cytoplasm. Thioredoxin reductase (EC 1.8.1.9), encoded by Leptotrichia_hongkongensis_JMUB5056__.RAST.CDS.282.